Apoptosis - multiple species - Marmota marmota marmota (Alpine marmot)
KEGG pathway mmma04215
Organism: Marmota marmota marmota (Alpine marmot) (Eukaryotes > Animals > Mammals > Rodents)
Derived from the reference map by orthology, which does not show that the pathway is active here.
Class: Cellular Processes > Cell growth and death

Interactions and regulation (reference wiring, genes placed by orthology)
- Tnfrsf1a activates Fadd.
- Fadd activates Casp8.
- Casp8 activates Casp7.
- Bid/Bcl2l11/Pmaip1 inhibits Bcl2 group (Bcl2, Bcl2l1, 107142240 [BCL2L1], 107143681 [BCL2L1], 107153030 [BCL2L1]).
- Bcl2 group inhibits Bax and Bak1.
- Diablo/107148632 [DIABLO] inhibits Birc2 group (Birc2, Birc3, Xiap, Birc5, 107147207 [BIRC5]).
- Birc2 group inhibits Casp9, Casp7 and Casp3/107158031 [CASP3].
- Casp9 activates Casp7 and Casp3/107158031 [CASP3].
- Htra2 inhibits Birc2 group.
- 107150397 [SEPT4] inhibits Birc2 group.
- 107135575 [CYC] group (107135575 [CYC], 107136200 [CYC], 107146118 [CYC], 107149067 [CYC], 107151095 [CYC], 107161017 [CYC], 125618140 [CYC]) activates Apaf1.
- Apaf1 activates Casp9.
- Mapk8 group (Mapk8, Mapk10, Mapk9, 107144171 [JNK]) indirectly activates Apaf1.
- Birc7 inhibits Casp7.
- Ngfr activates Fadd.
- Bcl2l1 group (Bcl2l1, 107142240 [BCL2L1], 107143681 [BCL2L1], 107153030 [BCL2L1]) inhibits Bak1.

Genes
- Apaf1 (107139684): LOW QUALITY PROTEIN: apoptotic protease-activating factor 1 [K02084]
- Bax (107151268): apoptosis regulator BAX isoform X1 [K02159]
- Bcl2 (107139463): apoptosis regulator Bcl-2 isoform X1 [K02161]
- Casp3 (107142678): caspase-3 isoform X1 [K02187; EC 3.4.22.56]
- 107158031: caspase-3-like [K02187; EC 3.4.22.56]
- Fadd (107157044): FAS-associated death domain protein [K02373]
- Bok (107138876): Bcl-2-related ovarian killer protein [K02561]
- Ngfr (107150471): tumor necrosis factor receptor superfamily member 16 [K02583]
- Tnfrsf1a (107154973): tumor necrosis factor receptor superfamily member 1A [K03158]
- Casp7 (107149904): caspase-7 isoform X3 [K04397; EC 3.4.22.60]
- Casp8 (107138607): caspase-8 isoform X1 [K04398; EC 3.4.22.61]
- Casp9 (107142215): caspase-9 [K04399; EC 3.4.22.62]
- 107144171: LOW QUALITY PROTEIN: mitogen-activated protein kinase 8-like [K04440; EC 2.7.11.24]
- Mapk8 (107153372): mitogen-activated protein kinase 8 isoform X1 [K04440; EC 2.7.11.24]
- Mapk10 (107153644): mitogen-activated protein kinase 10 isoform X1 [K04440; EC 2.7.11.24]
- Mapk9 (107159793): mitogen-activated protein kinase 9 isoform X1 [K04440; EC 2.7.11.24]
- Bcl2l1 (107139077): bcl-2-like protein 1 isoform X1 [K04570]
- 107142240: LOW QUALITY PROTEIN: bcl-2-like protein 1 [K04570]
- 107143681: bcl-2-like protein 1 [K04570]
- 107153030: bcl-2-like protein 1 [K04570]
- Xiap (107152984): E3 ubiquitin-protein ligase XIAP isoform X1 [K04725; EC 2.3.2.27]
- Bid (107155037): BH3-interacting domain death agonist isoform X1 [K04726]
- Becn2 (107140265): beclin-2 [K08334]
- Becn1 (107150548): beclin-1 isoform X1 [K08334]
- Htra2 (107154234): serine protease HTRA2, mitochondrial isoform X1 [K08669; EC 3.4.21.108]
- 107147207: baculoviral IAP repeat-containing protein 5 [K08731]
- Birc5 (125610369): baculoviral IAP repeat-containing protein 5 isoform X1 [K08731]
- 107135575: cytochrome c [K08738]
- 107136200: cytochrome c [K08738]
- 107146118: cytochrome c [K08738]
- 107149067: cytochrome c [K08738]
- 107151095: cytochrome c [K08738]
- 107161017: cytochrome c [K08738]
- 125618140: cytochrome c [K08738]
- Pmaip1 (125617707): phorbol-12-myristate-13-acetate-induced protein 1 [K10131]
- 107148632: diablo [K10522]
- Diablo (107156404): diablo [K10522]
- Birc6 (107137369): LOW QUALITY PROTEIN: baculoviral IAP repeat-containing protein 6 [K10586; EC 2.3.2.23]
- Bak1 (107143808): bcl-2 homologous antagonist/killer [K14021]
- Birc2 (107145909): baculoviral IAP repeat-containing protein 2 [K16060]
- Birc3 (107145910): baculoviral IAP repeat-containing protein 3 isoform X1 [K16060]
- Birc7 (107148893): baculoviral IAP repeat-containing protein 7 isoform X1 [K16061]
- Bcl2l11 (107154151): bcl-2-like protein 11 isoform X1 [K16341]
- 107150397: septin-4 isoform X1 [K16943]
